L-valine biosynthesis in Catellatospora citrea

Class: Amino-acid biosynthesis. Proteins placed by automatic annotation (unreviewed entries).

Sub-pathway: L-valine from pyruvate
Step 1 of 4: acetolactate synthase (EC 2.2.1.6). Genes: ilvH (Cci01nite_83730, A0A8J3KWL5), Cci01nite_83740 (A0A8J3P6B9)
  2 pyruvate + H(+) = (2S)-2-acetolactate + CO2 [RHEA:25249]
Step 3 of 4: dihydroxy-acid dehydratase (EC 4.2.1.9). Genes: ilvD (Cci01nite_57090, A0A8J3P1G4)
  (2R)-2,3-dihydroxy-3-methylbutanoate = 3-methyl-2-oxobutanoate + H2O [RHEA:24809]
  (2R,3R)-2,3-dihydroxy-3-methylpentanoate = (S)-3-methyl-2-oxopentanoate + H2O [RHEA:27694]
Step 4 of 4: branched-chain-amino-acid transaminase (EC 2.6.1.42). Genes: ilvE1 (Cci01nite_82810, A0A8J3KHT1)
  L-isoleucine + 2-oxoglutarate = (S)-3-methyl-2-oxopentanoate + L-glutamate [RHEA:24801]
  L-valine + 2-oxoglutarate = 3-methyl-2-oxobutanoate + L-glutamate [RHEA:24813]
  L-leucine + 2-oxoglutarate = 4-methyl-2-oxopentanoate + L-glutamate [RHEA:18321]
